Cellular respiration > oxidative phosphorylation > NADH dehydrogenase complex > non-core modules > component P2
Triticum dicoccoides, MapMan bin assignment (PLAZA 5.0)

Identifier: 2.4.1.4.9
Parent bin: Cellular respiration > oxidative phosphorylation > NADH dehydrogenase complex > non-core modules

Genes assigned to this bin (2):
- TRIDC4AG046770
- TRIDC4BG000450
